Regulon: glysoja_038647 targets (part 2 of 2)
Species: Glycine soja
Database: PlantRegMap
Method: promoter scan with the factor's binding motif, no further support

Genes with the motif in their promoter, continued:
glysoja_026142, glysoja_026144, glysoja_026157, glysoja_026197, glysoja_026205, glysoja_026229, glysoja_026239, glysoja_026246, glysoja_026252, glysoja_026255, glysoja_026267, glysoja_026325, glysoja_026341, glysoja_026358, glysoja_026362, glysoja_026372, glysoja_026377, glysoja_026401, glysoja_026406, glysoja_026411, glysoja_026459, glysoja_026465, glysoja_026479, glysoja_026502, glysoja_026509,
glysoja_026514, glysoja_026529, glysoja_026539, glysoja_026541, glysoja_026544, glysoja_026561, glysoja_026587, glysoja_026616, glysoja_026626, glysoja_026627, glysoja_026629, glysoja_026635, glysoja_026649, glysoja_026668, glysoja_026687, glysoja_026703, glysoja_026724, glysoja_026725, glysoja_026743, glysoja_026750, glysoja_026754, glysoja_026768, glysoja_026772, glysoja_026792, glysoja_026802,
glysoja_026840, glysoja_026843, glysoja_026845, glysoja_026847, glysoja_026849, glysoja_026851, glysoja_026856, glysoja_026857, glysoja_026906, glysoja_026918, glysoja_026932, glysoja_026959, glysoja_026974, glysoja_026975, glysoja_026983, glysoja_027008, glysoja_027022, glysoja_027029, glysoja_027051, glysoja_027065, glysoja_027082, glysoja_027087, glysoja_027093, glysoja_027123, glysoja_027138,
glysoja_027140, glysoja_027158, glysoja_027161, glysoja_027192, glysoja_027210, glysoja_027212, glysoja_027231, glysoja_027236, glysoja_027248, glysoja_027252, glysoja_027267, glysoja_027273, glysoja_027282, glysoja_027286, glysoja_027299, glysoja_027307, glysoja_027323, glysoja_027328, glysoja_027348, glysoja_027353, glysoja_027372, glysoja_027376, glysoja_027405, glysoja_027409, glysoja_027414,
glysoja_027415, glysoja_027424, glysoja_027457, glysoja_027486, glysoja_027493, glysoja_027496, glysoja_027504, glysoja_027519, glysoja_027540, glysoja_027548, glysoja_027560, glysoja_027578, glysoja_027580, glysoja_027582, glysoja_027602, glysoja_027604, glysoja_027635, glysoja_027637, glysoja_027672, glysoja_027691, glysoja_027718, glysoja_027729, glysoja_027740, glysoja_027789, glysoja_027798,
glysoja_027856, glysoja_027906, glysoja_027910, glysoja_027919, glysoja_027921, glysoja_027931, glysoja_027937, glysoja_027959, glysoja_027964, glysoja_027968, glysoja_027976, glysoja_027979, glysoja_027980, glysoja_028021, glysoja_028032, glysoja_028057, glysoja_028076, glysoja_028081, glysoja_028099, glysoja_028140, glysoja_028151, glysoja_028161, glysoja_028196, glysoja_028203, glysoja_028207,
glysoja_028208, glysoja_028248, glysoja_028254, glysoja_028279, glysoja_028280, glysoja_028288, glysoja_028299, glysoja_028316, glysoja_028318, glysoja_028324, glysoja_028327, glysoja_028330, glysoja_028353, glysoja_028354, glysoja_028356, glysoja_028379, glysoja_028404, glysoja_028444, glysoja_028454, glysoja_028475, glysoja_028493, glysoja_028507, glysoja_028513, glysoja_028522, glysoja_028548,
glysoja_028562, glysoja_028564, glysoja_028581, glysoja_028592, glysoja_028600, glysoja_028602, glysoja_028611, glysoja_028623, glysoja_028624, glysoja_028637, glysoja_028648, glysoja_028650, glysoja_028664, glysoja_028670, glysoja_028684, glysoja_028690, glysoja_028701, glysoja_028711, glysoja_028715, glysoja_028731, glysoja_028750, glysoja_028759, glysoja_028792, glysoja_028798, glysoja_028803,
glysoja_028842, glysoja_028866, glysoja_028867, glysoja_028879, glysoja_028916, glysoja_028919, glysoja_028929, glysoja_028953, glysoja_028971, glysoja_028988, glysoja_028997, glysoja_028999, glysoja_029012, glysoja_029038, glysoja_029055, glysoja_029080, glysoja_029125, glysoja_029140, glysoja_029153, glysoja_029173, glysoja_029179, glysoja_029186, glysoja_029198, glysoja_029210, glysoja_029259,
glysoja_029271, glysoja_029277, glysoja_029279, glysoja_029288, glysoja_029310, glysoja_029335, glysoja_029365, glysoja_029370, glysoja_029387, glysoja_029434, glysoja_029468, glysoja_029484, glysoja_029502, glysoja_029507, glysoja_029520, glysoja_029531, glysoja_029546, glysoja_029579, glysoja_029585, glysoja_029615, glysoja_029622, glysoja_029644, glysoja_029646, glysoja_029651, glysoja_029652,
glysoja_029683, glysoja_029687, glysoja_029708, glysoja_029718, glysoja_029725, glysoja_029727, glysoja_029737, glysoja_029738, glysoja_029739, glysoja_029764, glysoja_029786, glysoja_029791, glysoja_029797, glysoja_029799, glysoja_029818, glysoja_029836, glysoja_029842, glysoja_029843, glysoja_029889, glysoja_029892, glysoja_029897, glysoja_029899, glysoja_029901, glysoja_029915, glysoja_029919,
glysoja_029936, glysoja_029940, glysoja_029946, glysoja_029948, glysoja_029981, glysoja_029992, glysoja_030011, glysoja_030031, glysoja_030034, glysoja_030049, glysoja_030058, glysoja_030072, glysoja_030079, glysoja_030080, glysoja_030100, glysoja_030113, glysoja_030119, glysoja_030186, glysoja_030223, glysoja_030232, glysoja_030241, glysoja_030272, glysoja_030282, glysoja_030307, glysoja_030324,
glysoja_030327, glysoja_030329, glysoja_030338, glysoja_030354, glysoja_030400, glysoja_030425, glysoja_030436, glysoja_030457, glysoja_030520, glysoja_030532, glysoja_030536, glysoja_030544, glysoja_030582, glysoja_030599, glysoja_030603, glysoja_030607, glysoja_030608, glysoja_030615, glysoja_030623, glysoja_030633, glysoja_030651, glysoja_030692, glysoja_030697, glysoja_030698, glysoja_030709,
glysoja_030731, glysoja_030734, glysoja_030743, glysoja_030762, glysoja_030779, glysoja_030787, glysoja_030811, glysoja_030832, glysoja_030861, glysoja_030887, glysoja_030894, glysoja_030895, glysoja_030903, glysoja_030906, glysoja_030917, glysoja_030930, glysoja_030944, glysoja_030945, glysoja_030953, glysoja_030960, glysoja_030981, glysoja_030983, glysoja_030989, glysoja_031001, glysoja_031030,
glysoja_031036, glysoja_031048, glysoja_031049, glysoja_031074, glysoja_031078, glysoja_031080, glysoja_031085, glysoja_031093, glysoja_031101, glysoja_031116, glysoja_031151, glysoja_031156, glysoja_031173, glysoja_031194, glysoja_031214, glysoja_031224, glysoja_031229, glysoja_031231, glysoja_031240, glysoja_031256, glysoja_031259, glysoja_031262, glysoja_031267, glysoja_031269, glysoja_031285,
glysoja_031305, glysoja_031308, glysoja_031323, glysoja_031335, glysoja_031372, glysoja_031382, glysoja_031406, glysoja_031413, glysoja_031417, glysoja_031423, glysoja_031435, glysoja_031438, glysoja_031447, glysoja_031464, glysoja_031488, glysoja_031532, glysoja_031541, glysoja_031559, glysoja_031580, glysoja_031584, glysoja_031598, glysoja_031606, glysoja_031609, glysoja_031628, glysoja_031632,
glysoja_031642, glysoja_031652, glysoja_031667, glysoja_031672, glysoja_031680, glysoja_031709, glysoja_031747, glysoja_031748, glysoja_031749, glysoja_031756, glysoja_031761, glysoja_031767, glysoja_031775, glysoja_031783, glysoja_031808, glysoja_031862, glysoja_031864, glysoja_031887, glysoja_031951, glysoja_031954, glysoja_031972, glysoja_031973, glysoja_031975, glysoja_032026, glysoja_032040,
glysoja_032058, glysoja_032080, glysoja_032088, glysoja_032130, glysoja_032140, glysoja_032141, glysoja_032142, glysoja_032145, glysoja_032160, glysoja_032172, glysoja_032182, glysoja_032204, glysoja_032218, glysoja_032224, glysoja_032229, glysoja_032242, glysoja_032243, glysoja_032261, glysoja_032272, glysoja_032302, glysoja_032318, glysoja_032330, glysoja_032331, glysoja_032340, glysoja_032350,
glysoja_032353, glysoja_032369, glysoja_032372, glysoja_032396, glysoja_032397, glysoja_032407, glysoja_032414, glysoja_032417, glysoja_032421, glysoja_032431, glysoja_032434, glysoja_032435, glysoja_032437, glysoja_032439, glysoja_032451, glysoja_032458, glysoja_032465, glysoja_032478, glysoja_032501, glysoja_032509, glysoja_032510, glysoja_032511, glysoja_032522, glysoja_032538, glysoja_032567,
glysoja_032582, glysoja_032593, glysoja_032610, glysoja_032642, glysoja_032661, glysoja_032665, glysoja_032666, glysoja_032668, glysoja_032676, glysoja_032677, glysoja_032701, glysoja_032718, glysoja_032727, glysoja_032744, glysoja_032783, glysoja_032793, glysoja_032816, glysoja_032830, glysoja_032834, glysoja_032858, glysoja_032893, glysoja_032902, glysoja_032912, glysoja_032913, glysoja_032934,
glysoja_032975, glysoja_032980, glysoja_033004, glysoja_033010, glysoja_033021, glysoja_033030, glysoja_033052, glysoja_033065, glysoja_033066, glysoja_033072, glysoja_033082, glysoja_033109, glysoja_033130, glysoja_033143, glysoja_033151, glysoja_033156, glysoja_033159, glysoja_033166, glysoja_033168, glysoja_033172, glysoja_033177, glysoja_033190, glysoja_033192, glysoja_033201, glysoja_033231,
glysoja_033245, glysoja_033259, glysoja_033264, glysoja_033273, glysoja_033289, glysoja_033291, glysoja_033331, glysoja_033356, glysoja_033388, glysoja_033400, glysoja_033436, glysoja_033437, glysoja_033444, glysoja_033476, glysoja_033503, glysoja_033510, glysoja_033515, glysoja_033519, glysoja_033540, glysoja_033554, glysoja_033559, glysoja_033564, glysoja_033593, glysoja_033611, glysoja_033656,
glysoja_033680, glysoja_033695, glysoja_033701, glysoja_033714, glysoja_033735, glysoja_033752, glysoja_033755, glysoja_033790, glysoja_033815, glysoja_033851, glysoja_033856, glysoja_033861, glysoja_033889, glysoja_033895, glysoja_033922, glysoja_033933, glysoja_033963, glysoja_033980, glysoja_033987, glysoja_033993, glysoja_033994, glysoja_033997, glysoja_034009, glysoja_034055, glysoja_034094,
glysoja_034127, glysoja_034137, glysoja_034141, glysoja_034153, glysoja_034162, glysoja_034163, glysoja_034174, glysoja_034178, glysoja_034183, glysoja_034185, glysoja_034197, glysoja_034198, glysoja_034210, glysoja_034230, glysoja_034243, glysoja_034262, glysoja_034290, glysoja_034307, glysoja_034308, glysoja_034323, glysoja_034332, glysoja_034392, glysoja_034397, glysoja_034403, glysoja_034404,
glysoja_034422, glysoja_034462, glysoja_034465, glysoja_034525, glysoja_034556, glysoja_034568, glysoja_034578, glysoja_034579, glysoja_034602, glysoja_034621, glysoja_034622, glysoja_034638, glysoja_034644, glysoja_034655, glysoja_034676, glysoja_034679, glysoja_034687, glysoja_034713, glysoja_034736, glysoja_034737, glysoja_034760, glysoja_034774, glysoja_034781, glysoja_034784, glysoja_034786,
glysoja_034808, glysoja_034819, glysoja_034844, glysoja_034895, glysoja_034933, glysoja_034957, glysoja_034980, glysoja_035015, glysoja_035023, glysoja_035025, glysoja_035054, glysoja_035055, glysoja_035063, glysoja_035081, glysoja_035118, glysoja_035128, glysoja_035154, glysoja_035159, glysoja_035163, glysoja_035201, glysoja_035203, glysoja_035205, glysoja_035207, glysoja_035237, glysoja_035240,
glysoja_035277, glysoja_035278, glysoja_035284, glysoja_035291, glysoja_035294, glysoja_035334, glysoja_035366, glysoja_035367, glysoja_035380, glysoja_035402, glysoja_035428, glysoja_035434, glysoja_035435, glysoja_035436, glysoja_035439, glysoja_035462, glysoja_035473, glysoja_035500, glysoja_035511, glysoja_035535, glysoja_035560, glysoja_035566, glysoja_035576, glysoja_035585, glysoja_035592,
glysoja_035595, glysoja_035599, glysoja_035607, glysoja_035617, glysoja_035643, glysoja_035650, glysoja_035659, glysoja_035677, glysoja_035703, glysoja_035710, glysoja_035735, glysoja_035754, glysoja_035770, glysoja_035774, glysoja_035775, glysoja_035791, glysoja_035799, glysoja_035807, glysoja_035850, glysoja_035870, glysoja_035893, glysoja_035916, glysoja_035922, glysoja_035926, glysoja_035932,
glysoja_035954, glysoja_035976, glysoja_035981, glysoja_035982, glysoja_035984, glysoja_035993, glysoja_035994, glysoja_035995, glysoja_036001, glysoja_036002, glysoja_036035, glysoja_036040, glysoja_036052, glysoja_036134, glysoja_036158, glysoja_036160, glysoja_036171, glysoja_036176, glysoja_036181, glysoja_036182, glysoja_036183, glysoja_036185, glysoja_036186, glysoja_036188, glysoja_036191,
glysoja_036200, glysoja_036213, glysoja_036227, glysoja_036228, glysoja_036229, glysoja_036235, glysoja_036238, glysoja_036256, glysoja_036268, glysoja_036270, glysoja_036276, glysoja_036358, glysoja_036368, glysoja_036370, glysoja_036373, glysoja_036376, glysoja_036387, glysoja_036399, glysoja_036402, glysoja_036415, glysoja_036419, glysoja_036428, glysoja_036431, glysoja_036443, glysoja_036448,
glysoja_036459, glysoja_036460, glysoja_036487, glysoja_036494, glysoja_036499, glysoja_036502, glysoja_036516, glysoja_036549, glysoja_036570, glysoja_036575, glysoja_036595, glysoja_036610, glysoja_036613, glysoja_036616, glysoja_036617, glysoja_036649, glysoja_036654, glysoja_036658, glysoja_036662, glysoja_036670, glysoja_036675, glysoja_036694, glysoja_036695, glysoja_036714, glysoja_036718,
glysoja_036724, glysoja_036746, glysoja_036758, glysoja_036781, glysoja_036791, glysoja_036806, glysoja_036814, glysoja_036850, glysoja_036856, glysoja_036869, glysoja_036875, glysoja_036886, glysoja_036896, glysoja_036906, glysoja_036909, glysoja_036910, glysoja_036928, glysoja_036929, glysoja_036942, glysoja_036952, glysoja_036961, glysoja_036970, glysoja_037016, glysoja_037019, glysoja_037037,
glysoja_037050, glysoja_037051, glysoja_037064, glysoja_037088, glysoja_037098, glysoja_037116, glysoja_037131, glysoja_037143, glysoja_037150, glysoja_037212, glysoja_037232, glysoja_037249, glysoja_037263, glysoja_037275, glysoja_037299, glysoja_037307, glysoja_037323, glysoja_037342, glysoja_037360, glysoja_037413, glysoja_037416, glysoja_037438, glysoja_037449, glysoja_037450, glysoja_037459,
glysoja_037466, glysoja_037467, glysoja_037471, glysoja_037478, glysoja_037481, glysoja_037488, glysoja_037494, glysoja_037510, glysoja_037524, glysoja_037556, glysoja_037589, glysoja_037604, glysoja_037609, glysoja_037632, glysoja_037656, glysoja_037673, glysoja_037678, glysoja_037698, glysoja_037712, glysoja_037721, glysoja_037730, glysoja_037732, glysoja_037733, glysoja_037735, glysoja_037783,
glysoja_037841, glysoja_037844, glysoja_037845, glysoja_037856, glysoja_037861, glysoja_037870, glysoja_037893, glysoja_037894, glysoja_037933, glysoja_037936, glysoja_037989, glysoja_037993, glysoja_038005, glysoja_038011, glysoja_038015, glysoja_038020, glysoja_038044, glysoja_038052, glysoja_038068, glysoja_038076, glysoja_038099, glysoja_038112, glysoja_038161, glysoja_038164, glysoja_038185,
glysoja_038188, glysoja_038206, glysoja_038210, glysoja_038217, glysoja_038245, glysoja_038263, glysoja_038272, glysoja_038274, glysoja_038285, glysoja_038295, glysoja_038310, glysoja_038329, glysoja_038347, glysoja_038403, glysoja_038421, glysoja_038432, glysoja_038472, glysoja_038475, glysoja_038504, glysoja_038509, glysoja_038512, glysoja_038513, glysoja_038558, glysoja_038586, glysoja_038596,
glysoja_038650, glysoja_038666, glysoja_038687, glysoja_038690, glysoja_038698, glysoja_038705, glysoja_038721, glysoja_038733, glysoja_038742, glysoja_038751, glysoja_038757, glysoja_038764, glysoja_038767, glysoja_038793, glysoja_038800, glysoja_038810, glysoja_038819, glysoja_038834, glysoja_038854, glysoja_038859, glysoja_038876, glysoja_038902, glysoja_038914, glysoja_038918, glysoja_038971,
glysoja_038985, glysoja_038995, glysoja_039028, glysoja_039035, glysoja_039041, glysoja_039062, glysoja_039068, glysoja_039074, glysoja_039078, glysoja_039079, glysoja_039081, glysoja_039096, glysoja_039120, glysoja_039123, glysoja_039150, glysoja_039152, glysoja_039155, glysoja_039160, glysoja_039168, glysoja_039183, glysoja_039191, glysoja_039211, glysoja_039217, glysoja_039234, glysoja_039244,
glysoja_039259, glysoja_039261, glysoja_039275, glysoja_039311, glysoja_039323, glysoja_039362, glysoja_039384, glysoja_039419, glysoja_039447, glysoja_039448, glysoja_039477, glysoja_039488, glysoja_039507, glysoja_039530, glysoja_039541, glysoja_039550, glysoja_039555, glysoja_039559, glysoja_039562, glysoja_039567, glysoja_039569, glysoja_039576, glysoja_039577, glysoja_039584, glysoja_039601,
glysoja_039616, glysoja_039630, glysoja_039632, glysoja_039641, glysoja_039661, glysoja_039668, glysoja_039673, glysoja_039678, glysoja_039684, glysoja_039698, glysoja_039708, glysoja_039711, glysoja_039714, glysoja_039720, glysoja_039725, glysoja_039727, glysoja_039739, glysoja_039749, glysoja_039767, glysoja_039773, glysoja_039804, glysoja_039807, glysoja_039814, glysoja_039818, glysoja_039844,
glysoja_039870, glysoja_039872, glysoja_039875, glysoja_039914, glysoja_039929, glysoja_039937, glysoja_039955, glysoja_039958, glysoja_039976, glysoja_039980, glysoja_039990, glysoja_040001, glysoja_040016, glysoja_040034, glysoja_040041, glysoja_040052, glysoja_040056, glysoja_040059, glysoja_040076, glysoja_040077, glysoja_040081, glysoja_040101, glysoja_040102, glysoja_040162, glysoja_040173,
glysoja_040181, glysoja_040200, glysoja_040240, glysoja_040242, glysoja_040263, glysoja_040268, glysoja_040269, glysoja_040291, glysoja_040293, glysoja_040302, glysoja_040312, glysoja_040318, glysoja_040319, glysoja_040323, glysoja_040362, glysoja_040385, glysoja_040398, glysoja_040400, glysoja_040401, glysoja_040413, glysoja_040422, glysoja_040438, glysoja_040448, glysoja_040486, glysoja_040492,
glysoja_040502, glysoja_040508, glysoja_040553, glysoja_040567, glysoja_040596, glysoja_040606, glysoja_040669, glysoja_040673, glysoja_040687, glysoja_040697, glysoja_040703, glysoja_040706, glysoja_040710, glysoja_040719, glysoja_040720, glysoja_040731, glysoja_040741, glysoja_040747, glysoja_040835, glysoja_040837, glysoja_040839, glysoja_040855, glysoja_040862, glysoja_040882, glysoja_040894,
glysoja_040904, glysoja_040921, glysoja_040934, glysoja_040935, glysoja_040942, glysoja_040945, glysoja_040952, glysoja_040959, glysoja_040973, glysoja_040993, glysoja_040995, glysoja_040996, glysoja_041035, glysoja_041048, glysoja_041052, glysoja_041061, glysoja_041074, glysoja_041078, glysoja_041091, glysoja_041095, glysoja_041132, glysoja_041146, glysoja_041152, glysoja_041163, glysoja_041166,
glysoja_041197, glysoja_041208, glysoja_041209, glysoja_041227, glysoja_041239, glysoja_041277, glysoja_041278, glysoja_041280, glysoja_041291, glysoja_041312, glysoja_041318, glysoja_041328, glysoja_041337, glysoja_041372, glysoja_041378, glysoja_041395, glysoja_041398, glysoja_041399, glysoja_041413, glysoja_041425, glysoja_041483, glysoja_041494, glysoja_041533, glysoja_041539, glysoja_041556,
glysoja_041587, glysoja_041590, glysoja_041596, glysoja_041622, glysoja_041624, glysoja_041640, glysoja_041669, glysoja_041672, glysoja_041690, glysoja_041692, glysoja_041693, glysoja_041694, glysoja_041697, glysoja_041742, glysoja_041766, glysoja_041784, glysoja_041793, glysoja_041820, glysoja_041836, glysoja_041844, glysoja_041873, glysoja_041889, glysoja_041922, glysoja_041945, glysoja_041967,
glysoja_042000, glysoja_042007, glysoja_042030, glysoja_042047, glysoja_042051, glysoja_042055, glysoja_042062, glysoja_042081, glysoja_042158, glysoja_042198, glysoja_042210, glysoja_042224, glysoja_042226, glysoja_042242, glysoja_042271, glysoja_042289, glysoja_042388, glysoja_042397, glysoja_042404, glysoja_042418, glysoja_042427, glysoja_042435, glysoja_042447, glysoja_042454, glysoja_042461,
glysoja_042477, glysoja_042486, glysoja_042497, glysoja_042499, glysoja_042520, glysoja_042531, glysoja_042532, glysoja_042551, glysoja_042574, glysoja_042610, glysoja_042617, glysoja_042637, glysoja_042667, glysoja_042704, glysoja_042707, glysoja_042745, glysoja_042755, glysoja_042783, glysoja_042795, glysoja_042800, glysoja_042823, glysoja_042847, glysoja_042852, glysoja_042855, glysoja_042858,
glysoja_042866, glysoja_042882, glysoja_042901, glysoja_042903, glysoja_042919, glysoja_042931, glysoja_042932, glysoja_042943, glysoja_042962, glysoja_042964, glysoja_042965, glysoja_042968, glysoja_042987, glysoja_042994, glysoja_043007, glysoja_043011, glysoja_043014, glysoja_043019, glysoja_043028, glysoja_043051, glysoja_043078, glysoja_043096, glysoja_043102, glysoja_043103, glysoja_043128,
glysoja_043129, glysoja_043139, glysoja_043154, glysoja_043159, glysoja_043188, glysoja_043194, glysoja_043211, glysoja_043212, glysoja_043256, glysoja_043259, glysoja_043273, glysoja_043300, glysoja_043341, glysoja_043348, glysoja_043372, glysoja_043392, glysoja_043401, glysoja_043416, glysoja_043434, glysoja_043435, glysoja_043439, glysoja_043444, glysoja_043447, glysoja_043454, glysoja_043461,
glysoja_043470, glysoja_043471, glysoja_043475, glysoja_043502, glysoja_043511, glysoja_043512, glysoja_043514, glysoja_043520, glysoja_043533, glysoja_043534, glysoja_043544, glysoja_043558, glysoja_043559, glysoja_043564, glysoja_043579, glysoja_043617, glysoja_043638, glysoja_043639, glysoja_043659, glysoja_043667, glysoja_043683, glysoja_043706, glysoja_043717, glysoja_043742, glysoja_043765,
glysoja_043769, glysoja_043794, glysoja_043802, glysoja_043817, glysoja_043819, glysoja_043830, glysoja_043862, glysoja_043882, glysoja_043885, glysoja_043909, glysoja_043916, glysoja_043921, glysoja_043926, glysoja_043930, glysoja_043943, glysoja_043945, glysoja_043948, glysoja_043953, glysoja_043959, glysoja_043976, glysoja_043983, glysoja_043988, glysoja_043990, glysoja_044000, glysoja_044008,
glysoja_044049, glysoja_044051, glysoja_044108, glysoja_044118, glysoja_044124, glysoja_044165, glysoja_044167, glysoja_044173, glysoja_044176, glysoja_044200, glysoja_044225, glysoja_044236, glysoja_044250, glysoja_044251, glysoja_044259, glysoja_044266, glysoja_044268, glysoja_044288, glysoja_044292, glysoja_044328, glysoja_044334, glysoja_044351, glysoja_044353, glysoja_044374, glysoja_044383,
glysoja_044405, glysoja_044421, glysoja_044425, glysoja_044426, glysoja_044427, glysoja_044433, glysoja_044442, glysoja_044450, glysoja_044451, glysoja_044476, glysoja_044512, glysoja_044524, glysoja_044532, glysoja_044536, glysoja_044546, glysoja_044560, glysoja_044563, glysoja_044584, glysoja_044591, glysoja_044607, glysoja_044619, glysoja_044633, glysoja_044636, glysoja_044640, glysoja_044643,
glysoja_044646, glysoja_044647, glysoja_044671, glysoja_044682, glysoja_044683, glysoja_044686, glysoja_044707, glysoja_044720, glysoja_044755, glysoja_044777, glysoja_044779, glysoja_044790, glysoja_044806, glysoja_044819, glysoja_044854, glysoja_044864, glysoja_044881, glysoja_044891, glysoja_044904, glysoja_044905, glysoja_044906, glysoja_044908, glysoja_044971, glysoja_044999, glysoja_045003,
glysoja_045010, glysoja_045022, glysoja_045030, glysoja_045053, glysoja_045054, glysoja_045094, glysoja_045096, glysoja_045145, glysoja_045149, glysoja_045156, glysoja_045157, glysoja_045181, glysoja_045211, glysoja_045212, glysoja_045224, glysoja_045228, glysoja_045251, glysoja_045255, glysoja_045257, glysoja_045261, glysoja_045262, glysoja_045299, glysoja_045353, glysoja_045381, glysoja_045383,
glysoja_045386, glysoja_045395, glysoja_045399, glysoja_045412, glysoja_045440, glysoja_045460, glysoja_045475, glysoja_045502, glysoja_045516, glysoja_045518, glysoja_045545, glysoja_045588, glysoja_045592, glysoja_045598, glysoja_045599, glysoja_045626, glysoja_045639, glysoja_045640, glysoja_045641, glysoja_045649, glysoja_045686, glysoja_045691, glysoja_045695, glysoja_045709, glysoja_045719,
glysoja_045760, glysoja_045761, glysoja_045805, glysoja_045828, glysoja_045843, glysoja_045856, glysoja_045873, glysoja_045942, glysoja_045943, glysoja_045953, glysoja_045982, glysoja_045989, glysoja_045994, glysoja_046017, glysoja_046018, glysoja_046023, glysoja_046095, glysoja_046107, glysoja_046113, glysoja_046144, glysoja_046155, glysoja_046163, glysoja_046173, glysoja_046185, glysoja_046190,
glysoja_046212, glysoja_046220, glysoja_046244, glysoja_046261, glysoja_046268, glysoja_046274, glysoja_046293, glysoja_046298, glysoja_046300, glysoja_046315, glysoja_046350, glysoja_046361, glysoja_046371, glysoja_046382, glysoja_046384, glysoja_046404, glysoja_046426, glysoja_046471, glysoja_046491, glysoja_046495, glysoja_046505, glysoja_046508, glysoja_046537, glysoja_046538, glysoja_046545,
glysoja_046546, glysoja_046576, glysoja_046581, glysoja_046602, glysoja_046622, glysoja_046628, glysoja_046630, glysoja_046632, glysoja_046649, glysoja_046665, glysoja_046682, glysoja_046709, glysoja_046726, glysoja_046727, glysoja_046740, glysoja_046744, glysoja_046795, glysoja_046815, glysoja_046823, glysoja_046826, glysoja_046831, glysoja_046879, glysoja_046897, glysoja_046907, glysoja_046934,
glysoja_046940, glysoja_046951, glysoja_046979, glysoja_046993, glysoja_046995, glysoja_047020, glysoja_047025, glysoja_047043, glysoja_047060, glysoja_047106, glysoja_047116, glysoja_047119, glysoja_047135, glysoja_047148, glysoja_047169, glysoja_047181, glysoja_047182, glysoja_047225, glysoja_047231, glysoja_047244, glysoja_047266, glysoja_047268, glysoja_047277, glysoja_047285, glysoja_047337,
glysoja_047341, glysoja_047350, glysoja_047362, glysoja_047365, glysoja_047373, glysoja_047398, glysoja_047415, glysoja_047427, glysoja_047428, glysoja_047448, glysoja_047470, glysoja_047481, glysoja_047498, glysoja_047510, glysoja_047535, glysoja_047547, glysoja_047566, glysoja_047594, glysoja_047655, glysoja_047656, glysoja_047668, glysoja_047681, glysoja_047704, glysoja_047707, glysoja_047723,
glysoja_047746, glysoja_047755, glysoja_047787, glysoja_047820, glysoja_047828, glysoja_047835, glysoja_047846, glysoja_047885, glysoja_047887, glysoja_047917, glysoja_047923, glysoja_047985, glysoja_047995, glysoja_047998, glysoja_048022, glysoja_048033, glysoja_048034, glysoja_048050, glysoja_048064, glysoja_048066, glysoja_048072, glysoja_048078, glysoja_048087, glysoja_048088, glysoja_048089,
glysoja_048097, glysoja_048106, glysoja_048117, glysoja_048130, glysoja_048154, glysoja_048157, glysoja_048164, glysoja_048165, glysoja_048176, glysoja_048181, glysoja_048183, glysoja_048188, glysoja_048195, glysoja_048231, glysoja_048248, glysoja_048250, glysoja_048256, glysoja_048260, glysoja_048270, glysoja_048271, glysoja_048288, glysoja_048290, glysoja_048295, glysoja_048318, glysoja_048356,
glysoja_048358, glysoja_048361, glysoja_048364, glysoja_048377, glysoja_048391, glysoja_048402, glysoja_048403, glysoja_048425, glysoja_048437, glysoja_048439, glysoja_048468, glysoja_048473, glysoja_048484, glysoja_048487, glysoja_048542, glysoja_048558, glysoja_048560, glysoja_048577, glysoja_048589, glysoja_048601, glysoja_048605, glysoja_048638, glysoja_048644, glysoja_048676, glysoja_048683,
glysoja_048686, glysoja_048730, glysoja_048781, glysoja_048782, glysoja_048783, glysoja_048832, glysoja_048834, glysoja_048889, glysoja_048893, glysoja_048895, glysoja_048898, glysoja_048901, glysoja_048905, glysoja_048908, glysoja_048909, glysoja_048913, glysoja_048926, glysoja_048927, glysoja_048938, glysoja_048940, glysoja_048949, glysoja_048956, glysoja_048985, glysoja_048994, glysoja_049003,
glysoja_049004, glysoja_049024, glysoja_049042, glysoja_049087, glysoja_049088, glysoja_049090, glysoja_049112, glysoja_049136, glysoja_049144, glysoja_049153, glysoja_049164, glysoja_049177, glysoja_049179, glysoja_049199, glysoja_049216, glysoja_049240, glysoja_049242, glysoja_049247, glysoja_049302, glysoja_049311, glysoja_049315, glysoja_049340, glysoja_049375, glysoja_049378, glysoja_049383,
glysoja_049432, glysoja_049435, glysoja_049494, glysoja_049529, glysoja_049530, glysoja_049536, glysoja_049542, glysoja_049569, glysoja_049579, glysoja_049585, glysoja_049598, glysoja_049603, glysoja_049607, glysoja_049609, glysoja_049641, glysoja_049685, glysoja_049686, glysoja_049713, glysoja_049718, glysoja_049727, glysoja_049728, glysoja_049743, glysoja_049744, glysoja_049747, glysoja_049770,
glysoja_049782, glysoja_049796, glysoja_049797, glysoja_049831, glysoja_049837, glysoja_049865, glysoja_049866, glysoja_049889, glysoja_049890, glysoja_049930, glysoja_049931, glysoja_049972, glysoja_049990, glysoja_050014, glysoja_050062, glysoja_050073, glysoja_050084, glysoja_050107, glysoja_050112, glysoja_050124, glysoja_050160, glysoja_050191, glysoja_050196, glysoja_050204, glysoja_050246,
glysoja_050247, glysoja_050251, glysoja_050263, glysoja_050268, glysoja_050275, glysoja_050286, glysoja_050292, glysoja_050295, glysoja_050308, glysoja_050327, glysoja_050336, glysoja_050368, glysoja_050393, glysoja_050394, glysoja_050397
